Gluconeogenesis in Paremcibacter congregatus ZYLT

Genome GCF_006385135.1 (Alphaproteobacteria); 3 of 6 orthologous groups present.

- PpsA, Phosphoenolpyruvate synthase/pyruvate phosphate dikinase (COG0574; EC 2.7.9.1;EC 2.7.9.2): FIV45_RS05375 (WP_099471364.1, 798 aa), FIV45_RS06090 (WP_099471491.1, 889 aa)
  pyruvate + phosphate + ATP = phosphoenolpyruvate + AMP + diphosphate + H(+); pyruvate + ATP + H2O = phosphoenolpyruvate + AMP + phosphate + 2 H(+)
- PckG, Phosphoenolpyruvate carboxykinase, GTP-dependent (COG1274; EC 4.1.1.32): FIV45_RS14050 (WP_204844759.1, 600 aa)
  oxaloacetate + GTP = phosphoenolpyruvate + GDP + CO2
- SuhB, Archaeal fructose-1,6-bisphosphatase (COG0483; EC 3.1.3.11): FIV45_RS07470 (WP_099471747.1, 271 aa), FIV45_RS07675 (WP_099471782.1, 273 aa), FIV45_RS07830 (WP_099471812.1, 271 aa)
  beta-D-fructose 1,6-bisphosphate + H2O = beta-D-fructose 6-phosphate + phosphate
Not found in this genome: PckA (COG1866), Fbp (COG0158), FbpC (COG3855)
